D-alanine biosynthesis in Flavobacterium fontis

Class: Amino-acid biosynthesis. Proteins placed by automatic annotation (unreviewed entries).

Sub-pathway: D-alanine from L-alanine
Step 1 of 1: alanine racemase (EC 5.1.1.1). Genes: SAMN05444377_103186 (A0A1M4YQ87)
  L-alanine = D-alanine [RHEA:20249]
